Alternate Carbon Metabolism in Alloactinosynnema iranicum IBRC M 10403
Subsystem of EMBL GEMs Alloactinosynnema iranicum IBRC M 10403, a genome-scale metabolic model of Alloactinosynnema iranicum IBRC M 10403. It holds 81 reactions and 83 genes.
The model file names no subsystems; reactions are grouped by the subsystem or pathway that their identifiers have in BiGG, VMH, KEGG or MetaCyc, so a group may be only a fragment of its pathway.

1. S-Propane-1,2-diol facilitated transport
   (S)-Propane-1,2-diol [extracellular space] ⇌ (S)-Propane-1,2-diol [cytosol]

2. 2hh24dd hydratase
   H2O + 2-Hydroxyhepta-2-4-dienedioate → 2,4-Dihydroxyhept-2-enedioate  (cytosol)
   Genes: WP_091450117.1

3. 2,4-dihydroxyhept-2-ene-1,7-dioic acid aldolase, EC 4.1.2.52
   2,4-Dihydroxyhept-2-enedioate → Pyruvate + Succinic semialdehyde  (cytosol)

4. 5-dehydro-D-gluconate reductase, EC 1.1.1.69
   5-Dehydro-D-gluconate + H+ + Nicotinamide adenine dinucleotide phosphate - reduced ⇌ D-Gluconate + Nicotinamide adenine dinucleotide phosphate  (cytosol)
   Genes: WP_091451569.1

5. Gluconokinase, EC 2.7.1.12
   ATP + D-Gluconate → 6-Phospho-D-gluconate + ADP + H+  (cytosol)
   Genes: WP_091450858.1

6. Arbutin 6-phosphate glucohydrolase, EC 3.2.1.86
   Arbutin 6-phosphate + H2O → D-Glucose 6-phosphate + Hydroquinone  (cytosol)
   Genes: WP_091447232.1 or WP_091455508.1

7. Alpha,alpha-trehalose-phosphate synthase (UDP-forming), EC 2.4.1.15
   D-Glucose 6-phosphate + UDPglucose → H+ + Alpha,alpha'-Trehalose 6-phosphate + UDP  (cytosol)
   Genes: WP_091447910.1 or WP_091457485.1

8. Trehalose-6-phosphate hydrolase, EC 3.2.1.93
   H2O + Alpha,alpha'-Trehalose 6-phosphate → D-Glucose 6-phosphate + D-Glucose  (cytosol)
   Genes: WP_091450286.1

9. Trehalose-phosphatase, EC 3.1.3.12
   H2O + Alpha,alpha'-Trehalose 6-phosphate → Phosphate + Trehalose  (cytosol)
   Genes: WP_091447910.1 or WP_091457488.1

10. Maltose trehalose isomerase, EC 5.4.99.16
   Trehalose ⇌ Maltose  (cytosol)
   Genes: WP_091449416.1 or WP_091450288.1

11. Amylomaltase (maltotriose), EC 2.4.1.25
   Maltose + Maltotriose → D-Glucose + Maltotetraose  (cytosol)
   Genes: WP_091451049.1

12. Amylomaltase (maltotetraose), EC 2.4.1.25
   Maltose + Maltotetraose → D-Glucose + Maltopentaose  (cytosol)
   Genes: WP_091451049.1

13. Amylomaltase (maltopentaose), EC 2.4.1.25
   Maltose + Maltopentaose → D-Glucose + Maltohexaose  (cytosol)
   Genes: WP_091451049.1

14. Amylomaltase (maltohexaose), EC 2.4.1.25
   Maltose + Maltohexaose → D-Glucose + Maltoheptaose  (cytosol)
   Genes: WP_091451049.1

15. Maltodextrin phosphorylase (maltopentaose), EC 2.4.1.1
   Maltopentaose + Phosphate ⇌ D-Glucose 1-phosphate + Maltotetraose  (cytosol)

16. UDPglucose--hexose-1-phosphate uridylyltransferase, EC 2.7.7.12
   Alpha-D-Galactose 1-phosphate + UDPglucose ⇌ D-Glucose 1-phosphate + UDPgalactose  (cytosol)

17. UDPglucose 4-epimerase, EC 5.1.3.2
   UDPglucose ⇌ UDPgalactose  (cytosol)
   Genes: WP_091449003.1 or WP_091449784.1 or WP_091450333.1 or WP_091453041.1 or WP_091453783.1

18. Maltodextrin glucosidase (maltotetraose)
   H2O + Maltotetraose → D-Glucose + Maltotriose  (cytosol)

19. Maltooligosyltrehalose synthase (maltotetraose)
   Maltotetraose → Maltosyltrehalose  (cytosol)

20. Maltooligosyltrehalose trehalohydrolase (maltosyltrehalose)
   H2O + Maltosyltrehalose → Maltose + Trehalose  (cytosol)

21. N-acetylmuramate 6-phosphate hydrolase, EC 4.2.1.126
   N-acetylmuramate 6-phosphate + H2O → N-Acetyl-D-glucosamine 6-phosphate + D-Lactate  (cytosol)
   Genes: WP_091456557.1

22. N-acetylglucosamine-6-phosphate deacetylase, EC 3.5.1.25
   N-Acetyl-D-glucosamine 6-phosphate + H2O → Acetate + D-Glucosamine 6-phosphate  (cytosol)
   Genes: WP_091450168.1

23. N-acetylmannosamine 6-phosphate epimerase, EC 5.1.3.9
   N-Acetyl-D-mannosamine 6-phosphate ⇌ N-Acetyl-D-glucosamine 6-phosphate  (cytosol)

24. Adenosine hydrolase, EC 3.2.2.8
   Adenosine + H2O → Adenine + D-Ribose  (cytosol)
   Genes: WP_091449429.1

25. Ribokinase, EC 2.7.1.15
   ATP + D-Ribose → ADP + H+ + Alpha-D-Ribose 5-phosphate  (cytosol)
   Genes: WP_091449988.1 or WP_091450312.1

26. Alcohol dehydrogenase (glycerol), EC 1.1.1.72
   D-Glyceraldehyde + H+ + Nicotinamide adenine dinucleotide - reduced ⇌ Glycerol + Nicotinamide adenine dinucleotide  (cytosol)
   Genes: WP_091448117.1

27. Glycerol kinase, EC 2.7.1.30
   ATP + Glycerol → ADP + Glycerol 3-phosphate + H+  (cytosol)
   Genes: WP_091452445.1

28. Glycerol-3-phosphatase, EC 3.1.3.21
   Glycerol 3-phosphate + H2O → Glycerol + Phosphate  (cytosol)
   Genes: WP_091447857.1

29. Aldehyde dehydrogenase (phenylacetaldehyde, NAD), EC 1.2.1.5
   H2O + Nicotinamide adenine dinucleotide + Phenylacetaldehyde ⇌ 2 H+ + Nicotinamide adenine dinucleotide - reduced + Phenylacetic acid  (cytosol)
   Genes: WP_091455812.1

30. Phenylacetate-CoA ligase, EC 6.2.1.30
   ATP + Coenzyme A + Phenylacetic acid → AMP + Phenylacetyl-CoA + Diphosphate  (cytosol)
   Genes: WP_091457152.1

31. Ring 1,2-phenylacetyl-CoA epoxidase (NADPH)
   H+ + Nicotinamide adenine dinucleotide phosphate - reduced + O2 + Phenylacetyl-CoA → H2O + Nicotinamide adenine dinucleotide phosphate + Ring 1,2-epoxyphenylacetyl-CoA  (cytosol)
   Genes: WP_091453871.1 and WP_091453873.1 and WP_091453875.1 and WP_091453878.1 and WP_091453879.1

32. Ring 1,2-epoxyphenylacetyl-CoA isomerase (oxepin-CoA forming)
   Ring 1,2-epoxyphenylacetyl-CoA ⇌ 2-oxepin-2(3H)-ylideneacetyl-CoA  (cytosol)
   Genes: WP_091450582.1

33. Oxepin-CoA hydrolase/ 3-oxo-5,6-dehydrosuberyl-CoA semialdehyde dehydrogenase (NADP+)
   2-oxepin-2(3H)-ylideneacetyl-CoA + 2 H2O + Nicotinamide adenine dinucleotide phosphate → 3-oxo-5,6-dehydrosuberyl-CoA + 2 H+ + Nicotinamide adenine dinucleotide phosphate - reduced  (cytosol)
   Genes: WP_091457938.1

34. 3-oxo-5,6-dehydrosuberyl-CoA thiolase, EC 2.3.1.223
   3-oxo-5,6-dehydrosuberyl-CoA + Coenzyme A → 2,3-dehydroadipyl-CoA + Acetyl-CoA  (cytosol)
   Genes: WP_091450582.1 and WP_091450725.1

35. 2,3-dehydroadipyl-CoA hydratase, EC 4.2.1.17
   2,3-dehydroadipyl-CoA + H2O ⇌ (3S)-3-Hydroxyadipyl-CoA  (cytosol)
   Genes: WP_091448941.1 or WP_091450800.1

36. 3-hydroxyadipyl-CoA dehydrogenase (NAD+), EC 1.1.1.35
   (3S)-3-Hydroxyadipyl-CoA + Nicotinamide adenine dinucleotide ⇌ H+ + Nicotinamide adenine dinucleotide - reduced + 3-Oxoadipyl-CoA  (cytosol)
   Genes: WP_091453003.1

37. Aldehyde dehydrogenase (butanal, NAD)
   Butanal + H2O + Nicotinamide adenine dinucleotide → Butyrate (n-C4:0) + 2 H+ + Nicotinamide adenine dinucleotide - reduced  (cytosol)
   Genes: WP_091451990.1

38. Allantoate amidohydrolase, EC 3.5.3.9
   Allantoate + 2 H+ + 2 H2O → CO2 + 2 Ammonium + (-)-Ureidoglycolate  (cytosol)
   Genes: WP_091452357.1

39. N-acetyl-D-mannosamine kinase, EC 2.7.1.60
   N-Acetyl-D-mannosamine + ATP → N-Acetyl-D-mannosamine 6-phosphate + ADP + H+  (cytosol)

40. L-fucose isomerase, EC 5.3.1.3
   D Arabinose ⇌ D-Ribulose  (cytosol)
   Genes: WP_091451361.1

41. Arginine deiminase, EC 3.5.3.6
   L-Arginine + H2O → L-Citrulline + Ammonium  (cytosol)
   Genes: WP_091449873.1 or WP_091453975.1

42. 6-phospho-beta-glucosidase
   H2O + 6pgg c → D-Glucose 6-phosphate + D-Glucose  (cytosol)
   Genes: WP_091447232.1 or WP_091455508.1

43. 3,5-cyclic-nucleotide phosphodiesterase
   H2O + Cyclic diguanosine monophosphate → H+ + 5-Phosphoguanylyl(3->5)guanosine  (cytosol)
   Genes: WP_091448734.1 or WP_091449449.1 or WP_091450409.1 or WP_091452312.1 or WP_091454005.1 or WP_091457904.1

44. Cytidine hydrolase, EC 3.2.2.8
   Cytidine + H2O → Cytosine + D-Ribose  (cytosol)
   Genes: WP_091449429.1

45. Deoxyribokinase, EC 2.7.1.15
   ATP + Deoxyribose → 2-Deoxy-D-ribose 5-phosphate + ADP + H+  (cytosol)
   Genes: WP_091450310.1

46. Deoxyribose-phosphate aldolase, EC 4.1.2.4
   2-Deoxy-D-ribose 5-phosphate → Acetaldehyde + Glyceraldehyde 3-phosphate  (cytosol)
   Genes: WP_091452434.1

47. Aldehyde dehydrogenase (acetaldehyde, NAD), EC 1.2.1.5
   Acetaldehyde + H2O + Nicotinamide adenine dinucleotide → Acetate + 2 H+ + Nicotinamide adenine dinucleotide - reduced  (cytosol)
   Genes: WP_091451990.1 or WP_091454576.1

48. D(-)-tartrate dehydratase, EC 4.2.1.81
   D-tartrate → H2O + Oxaloacetate  (cytosol)
   Genes: WP_091448991.1

49. Formyl-CoA Transferase, EC 2.8.3.16
   Formyl-CoA + Oxalate ⇌ Formate + Oxalyl-CoA  (cytosol)
   Genes: WP_091454617.1

50. Fructose-1-phosphate kinase, EC 2.7.1.56
   ATP + D-Fructose 1-phosphate → ADP + D-Fructose 1,6-bisphosphate + H+  (cytosol)
   Genes: WP_091453892.1

51. Hexokinase (D-fructose:ATP), EC 2.7.1.4
   ATP + D-Fructose → ADP + D-Fructose 6-phosphate + H+  (cytosol)
   Genes: WP_091448964.1 or WP_091457830.1

52. Mannose-6-phosphate isomerase, EC 5.3.1.8
   D-Mannose 6-phosphate ⇌ D-Fructose 6-phosphate  (cytosol)
   Genes: WP_091452216.1 or WP_091457690.1

53. Sorbitol-6-phosphate dehydrogenase, EC 1.1.1.140
   Nicotinamide adenine dinucleotide + D-Sorbitol 6-phosphate ⇌ D-Fructose 6-phosphate + H+ + Nicotinamide adenine dinucleotide - reduced  (cytosol)
   Genes: WP_091447098.1

54. L-idonate 5-dehydrogenase, EC 1.1.1.366
   5-Dehydro-D-gluconate + H+ + Nicotinamide adenine dinucleotide - reduced ⇌ L-Idonate + Nicotinamide adenine dinucleotide  (cytosol)
   Genes: WP_091453560.1

55. L-indonate 5-dehydrogenase (NADP), EC 1.1.1.264
   5-Dehydro-D-gluconate + H+ + Nicotinamide adenine dinucleotide phosphate - reduced → L-Idonate + Nicotinamide adenine dinucleotide phosphate  (cytosol)
   Genes: WP_091453560.1

56. B-galactosidase, EC 3.2.1.23
   H2O + Lactose → D-Galactose + D-Glucose  (cytosol)
   Genes: WP_091449428.1

57. Galactokinase, EC 2.7.1.6
   ATP + D-Galactose ⇌ ADP + Alpha-D-Galactose 1-phosphate + H+  (cytosol)
   Genes: WP_091449002.1

58. B-galactosidase, EC 3.2.1.23
   H2O + Lactose → D-Galactose + D-Glucose  (periplasm)
   Genes: WP_091449428.1

59. Malate decarboxylating oxidoreductase (decarboxylating), EC 1.1.1.83
   D-Malate + Nicotinamide adenine dinucleotide → CO2 + Nicotinamide adenine dinucleotide - reduced + Pyruvate  (cytosol)
   Genes: WP_091447924.1

60. Methylmalonyl-CoA mutase
   Succinyl-CoA → (S)-Methylmalonyl-CoA  (cytosol)
   Genes: WP_091449119.1

61. Methylmalonyl-CoA epimerase, EC 5.1.99.1
   (R)-Methylmalonyl-CoA ⇌ (S)-Methylmalonyl-CoA  (cytosol)
   Genes: WP_091448156.1 or WP_091449405.1

62. Methylmalonyl-CoA mutase, EC 5.4.99.2
   Succinyl-CoA → (R)-Methylmalonyl-CoA  (cytosol)
   Genes: WP_091449119.1 or (WP_091449119.1 and WP_091451723.1) or (WP_091452051.1 and WP_091452054.1)

63. Phosphoglycolate phosphatase, EC 3.1.3.18
   2-Phosphoglycolate + H2O → Glycolate + Phosphate  (cytosol)
   Genes: WP_091449483.1 or WP_091449952.1

64. Glycolate oxidase
   Glycolate + Ubiquinone-8 → Glyoxylate + Ubiquinol-8  (cytosol)
   Genes: WP_091450164.1

65. Glycolate oxidase
   Glycolate + Menaquinone 8 → Glyoxylate + Menaquinol 8  (cytosol)
   Genes: WP_091450164.1

66. Glycolate oxidase
   2-Demethylmenaquinone 8 + Glycolate → 2-Demethylmenaquinol 8 + Glyoxylate  (cytosol)
   Genes: WP_091450164.1

67. Phosphomannomutase, EC 5.4.2.8
   D-Mannose 1-phosphate ⇌ D-Mannose 6-phosphate  (cytosol)
   Genes: WP_091452033.1 or WP_091452482.1 or WP_091454213.1

68. Mannose 6-phosphate phosphatase
   H2O + D-Mannose 6-phosphate → D-Mannose + Phosphate  (cytosol)
   Genes: WP_091456280.1

69. Hexokinase (D-mannose:ATP), EC 2.7.1.7
   ATP + D-Mannose → ADP + H+ + D-Mannose 6-phosphate  (cytosol)
   Genes: WP_091448964.1

70. L-rhamnose isomerase, EC 5.3.1.14
   L-Rhamnose ⇌ L-Rhamnulose  (cytosol)
   Genes: WP_091447100.1

71. Rhamnulokinase, EC 2.7.1.5
   ATP + L-Rhamnulose → ADP + H+ + L-Rhamnulose 1-phosphate  (cytosol)
   Genes: WP_091447095.1

72. Rhamnulose-1-phosphate aldolase, EC 4.1.2.19
   L-Rhamnulose 1-phosphate ⇌ Dihydroxyacetone phosphate + L-Lactaldehyde  (cytosol)

73. Lactaldehyde dehydrogenase, EC 1.2.1.22
   H2O + L-Lactaldehyde + Nicotinamide adenine dinucleotide → 2 H+ + L-Lactate + Nicotinamide adenine dinucleotide - reduced  (cytosol)
   Genes: WP_091448117.1 or WP_091451990.1 or WP_091455617.1

74. Tartronate semialdehyde reductase, EC 1.1.1.60
   2-Hydroxy-3-oxopropanoate + H+ + Nicotinamide adenine dinucleotide - reduced ⇌ (R)-Glycerate + Nicotinamide adenine dinucleotide  (cytosol)
   Genes: WP_091451556.1

75. Uridine hydrolase, EC 3.2.2.3
   H2O + Uridine → D-Ribose + Uracil  (cytosol)
   Genes: WP_091449429.1

76. 3-methyl-2-oxopentanoate dehydrogenase (ferredoxin)
   (S)-3-Methyl-2-oxopentanoate + Coenzyme A + Ferredoxin (oxidized form 4:2) ⇌ CO2 + H+ + 2-Methylbutanoyl-CoA + Ferredoxin (reduced form 4:2)  (cytosol)

77. Xylose isomerase, EC 5.3.1.5
   D-Xylose ⇌ D-Xylulose  (cytosol)

78. Xylulokinase, EC 2.7.1.17
   ATP + D-Xylulose → ADP + H+ + D-Xylulose 5-phosphate  (cytosol)
   Genes: WP_091448722.1

79. Acetate-CoA ligase (ADP-forming), EC 6.2.1.13
   ATP + Coenzyme A + Propionate (n-C3:0) → ADP + Phosphate + Propanoyl-CoA  (cytosol)

80. Phosphate acetyltransferase, EC 2.3.1.8
   Phosphate + Propanoyl-CoA → Coenzyme A + Propanoyl phosphate  (cytosol)

81. Propionate kinase, EC 2.7.2.15
   ADP + Propanoyl phosphate ⇌ ATP + Propionate (n-C3:0)  (cytosol)
   Genes: WP_091447784.1 or WP_091457488.1